A KEGG organism pathway
Organism: Microbacterium proteolyticum (Prokaryotes > Bacteria > Actinomycetota > Microbacterium)
The steps and any description are KEGG's general ones. This genome's genes are matched to them by orthology.
Only part of this genome's gene assignments is listed here.

Reaction sequence 1 (genes listed for only part of it)
Step 1: 5-Phospho-alpha-D-ribose 1-diphosphate + L-Glutamine => 5-Phosphoribosylamine. 5-Phosphoribosylamine + Diphosphate + L-Glutamate <=> L-Glutamine + 5-Phospho-alpha-D-ribose 1-diphosphate + H2O (R01072, EC 2.4.2.14). Catalysed by amidophosphoribosyltransferase: purF (AB0870_01325).
Step 2: 5-Phosphoribosylamine => 5'-Phosphoribosylglycinamide. Reaction R04144.
Step 3: 5'-Phosphoribosylglycinamide => 5'-Phosphoribosyl-N-formylglycinamide. 10-Formyltetrahydrofolate + 5'-Phosphoribosylglycinamide <=> Tetrahydrofolate + 5'-Phosphoribosyl-N-formylglycinamide (R04325, EC 2.1.2.2). Catalysed by phosphoribosylglycinamide formyltransferase 1: purN (AB0870_03715).
Step 4: 5'-Phosphoribosyl-N-formylglycinamide => 2-(Formamido)-N1-(5'-phosphoribosyl)acetamidine. ATP + 5'-Phosphoribosyl-N-formylglycinamide + L-Glutamine + H2O <=> ADP + Orthophosphate + 2-(Formamido)-N1-(5'-phosphoribosyl)acetamidine + L-Glutamate (R04463, EC 6.3.5.3). Catalysed by phosphoribosylformylglycinamidine synthase subunit PurS: purS (AB0870_01215); phosphoribosylformylglycinamidine synthase subunit PurQ / glutaminase: purQ (AB0870_01210); phosphoribosylformylglycinamidine synthase subunit PurL: purL (AB0870_00425).
Step 5: 2-(Formamido)-N1-(5'-phosphoribosyl)acetamidine => Aminoimidazole ribotide. ATP + 2-(Formamido)-N1-(5'-phosphoribosyl)acetamidine <=> ADP + Orthophosphate + Aminoimidazole ribotide (R04208, EC 6.3.3.1). Catalysed by phosphoribosylformylglycinamidine cyclo-ligase: purM (AB0870_01320).
Step 6: Aminoimidazole ribotide => 5-Carboxyamino-1-(5-phospho-D-ribosyl)imidazole. Reaction R07404.
Step 7: 5-Carboxyamino-1-(5-phospho-D-ribosyl)imidazole <=> 1-(5-Phospho-D-ribosyl)-5-amino-4-imidazolecarboxylate. Reaction R07405.
Step 8: 1-(5-Phospho-D-ribosyl)-5-amino-4-imidazolecarboxylate <=> 1-(5'-Phosphoribosyl)-5-amino-4-(N-succinocarboxamide)-imidazole. Reaction R04591.
Step 9: 1-(5'-Phosphoribosyl)-5-amino-4-(N-succinocarboxamide)-imidazole <=> 1-(5'-Phosphoribosyl)-5-amino-4-imidazolecarboxamide. 1-(5'-Phosphoribosyl)-5-amino-4-(N-succinocarboxamide)-imidazole <=> Fumarate + 1-(5'-Phosphoribosyl)-5-amino-4-imidazolecarboxamide (R04559, EC 4.3.2.2). Catalysed by adenylosuccinate lyase: purB (AB0870_17030).
Step 10: 1-(5'-Phosphoribosyl)-5-amino-4-imidazolecarboxamide => 1-(5'-Phosphoribosyl)-5-formamido-4-imidazolecarboxamide. 10-Formyltetrahydrofolate + 1-(5'-Phosphoribosyl)-5-amino-4-imidazolecarboxamide <=> Tetrahydrofolate + 1-(5'-Phosphoribosyl)-5-formamido-4-imidazolecarboxamide (R04560, EC 2.1.2.3). Catalysed by phosphoribosylaminoimidazolecarboxamide formyltransferase / IMP cyclohydrolase: purH (AB0870_03720).
Step 11: 1-(5'-Phosphoribosyl)-5-formamido-4-imidazolecarboxamide <=> IMP. IMP + H2O <=> 1-(5'-Phosphoribosyl)-5-formamido-4-imidazolecarboxamide (R01127, EC 3.5.4.10). Catalysed by phosphoribosylaminoimidazolecarboxamide formyltransferase / IMP cyclohydrolase: purH.

Reaction sequence 2 (genes listed for only part of it)
Step 1: IMP => N6-(1,2-Dicarboxyethyl)-AMP. Reaction R01135.
Step 2: N6-(1,2-Dicarboxyethyl)-AMP => AMP. N6-(1,2-Dicarboxyethyl)-AMP <=> Fumarate + AMP (R01083, EC 4.3.2.2). Catalysed by adenylosuccinate lyase: purB.
Step 3: AMP <=> ADP. Reaction R00127 or R00333.
Step 4: ADP <=> ATP. ATP + NDP <=> ADP + Nucleoside triphosphate (R00331, EC 2.7.4.6). Catalysed by nucleoside-diphosphate kinase: ndk (AB0870_08890).

Reaction sequence 3
Step 1: ADP => dADP. dADP + Thioredoxin disulfide + H2O <=> Thioredoxin + ADP (R02017, EC 1.17.4.1). Catalysed by ribonucleoside-diphosphate reductase alpha chain: nrdE (AB0870_11180).
Step 2: dADP <=> dATP. ATP + dADP <=> ADP + dATP (R01137, EC 2.7.4.6). Catalysed by nucleoside-diphosphate kinase: ndk.
Step 3: New starting compound: GDP => dGDP. dGDP + Thioredoxin disulfide + H2O <=> GDP + Thioredoxin (R02019, EC 1.17.4.1). Catalysed by ribonucleoside-diphosphate reductase alpha chain: nrdE.
Step 4: dGDP <=> dGTP. ATP + dGDP <=> ADP + dGTP (R01857, EC 2.7.4.6). Catalysed by nucleoside-diphosphate kinase: ndk.
Step 5: New starting compound: CDP => dCDP. dCDP + Thioredoxin disulfide + H2O <=> Thioredoxin + CDP (R02024, EC 1.17.4.1). Catalysed by ribonucleoside-diphosphate reductase alpha chain: nrdE.
Step 6: dCDP => dCTP. ATP + dCDP <=> ADP + dCTP (R02326, EC 2.7.4.6). Catalysed by nucleoside-diphosphate kinase: ndk.
Step 7: New starting compound: UDP => dUDP. dUDP + Thioredoxin disulfide + H2O <=> Thioredoxin + UDP (R02018, EC 1.17.4.1). Catalysed by ribonucleoside-diphosphate reductase alpha chain: nrdE.
Step 8: dUDP => dUTP. ATP + dUDP <=> ADP + dUTP (R02331, EC 2.7.4.6). Catalysed by nucleoside-diphosphate kinase: ndk.

Further reactions
Adenosine => Inosine. Adenosine + H2O <=> Inosine + Ammonia (R01560, EC 3.5.4.4). Catalysed by adenosine deaminase: AB0870_04040.
Urate => 5-Hydroxyisourate. Urate + NADH + H+ + Oxygen <=> 5-Hydroxyisourate + NAD+ + H2O (R09514, EC 1.14.13.113). Catalysed by FAD-dependent urate hydroxylase: hpxO (AB0870_00805).
5-Hydroxyisourate => 5-Hydroxy-2-oxo-4-ureido-2,5-dihydro-1H-imidazole-5-carboxylate. 5-Hydroxyisourate + H2O <=> 5-Hydroxy-2-oxo-4-ureido-2,5-dihydro-1H-imidazole-5-carboxylate (R06601, EC 3.5.2.17). Catalysed by 5-hydroxyisourate hydrolase: uraH (AB0870_00810).
(S)-Allantoin <=> Allantoate. (S)-Allantoin + H2O <=> Allantoate (R02425, EC 3.5.2.5). Catalysed by allantoinase: allB (AB0870_00835).
GDP <=> GTP. ATP + GDP <=> ADP + GTP (R00330, EC 2.7.4.6). Catalysed by nucleoside-diphosphate kinase: ndk.
1-(5'-Phosphoribosyl)-5-amino-4-imidazolecarboxamide <=> 5-Amino-4-imidazolecarboxyamide. 1-(5'-Phosphoribosyl)-5-amino-4-imidazolecarboxamide + Diphosphate <=> 5-Amino-4-imidazolecarboxyamide + 5-Phospho-alpha-D-ribose 1-diphosphate (R04378, EC 2.4.2.7). Catalysed by adenine phosphoribosyltransferase: AB0870_00800.
Hypoxanthine => IMP. IMP + Diphosphate <=> Hypoxanthine + 5-Phospho-alpha-D-ribose 1-diphosphate (R01132, EC 2.4.2.8). Catalysed by hypoxanthine phosphoribosyltransferase: hpt (AB0870_01655).
Deoxyadenosine => Deoxyinosine. Deoxyadenosine + H2O <=> Deoxyinosine + Ammonia (R02556, EC 3.5.4.4). Catalysed by adenosine deaminase: AB0870_04040.
AMP <=> Adenine. AMP + Diphosphate <=> Adenine + 5-Phospho-alpha-D-ribose 1-diphosphate (R00190, EC 2.4.2.7). Catalysed by adenine phosphoribosyltransferase: AB0870_00800.
Xanthine => Xanthosine 5'-phosphate. Xanthosine 5'-phosphate + Diphosphate <=> Xanthine + 5-Phospho-alpha-D-ribose 1-diphosphate (R02142, EC 2.4.2.8). Catalysed by hypoxanthine phosphoribosyltransferase: hpt.
Guanine => GMP. GMP + Diphosphate <=> Guanine + 5-Phospho-alpha-D-ribose 1-diphosphate (R01229, EC 2.4.2.8). Catalysed by hypoxanthine phosphoribosyltransferase: hpt.
dGTP => dGMP. dGTP + H2O <=> dGMP + Diphosphate (R01855, EC 3.6.1.-). Catalysed by XTP/dITP diphosphohydrolase: rdgB (AB0870_09905).
N6-Succino-2-amino-2'-deoxyadenylate => dZMP. N6-Succino-2-amino-2'-deoxyadenylate <=> dZMP + Fumarate (R12851, EC 4.3.2.2). Catalysed by adenylosuccinate lyase: purB.
dZDP => dZTP. dZDP + ATP <=> dZTP + ADP (R12853, EC 2.7.4.6). Catalysed by nucleoside-diphosphate kinase: ndk.
IDP <=> ITP. ATP + IDP <=> ADP + ITP (R00722, EC 2.7.4.6). Catalysed by nucleoside-diphosphate kinase: ndk.
ITP => IMP. ITP + H2O <=> IMP + Diphosphate (R00720, EC 3.6.1.66). Catalysed by XTP/dITP diphosphohydrolase: rdgB.
alpha-D-Ribose 1-phosphate <=> D-Ribose 5-phosphate (R01057, EC 5.4.2.2). Catalysed by phosphoglucomutase: pgm (AB0870_15165).
XTP => Xanthosine 5'-phosphate. XTP + H2O <=> Xanthosine 5'-phosphate + Diphosphate (R02720, EC 3.6.1.66). Catalysed by XTP/dITP diphosphohydrolase: rdgB.
dIDP <=> dITP. ATP + dIDP <=> ADP + dITP (R03530, EC 2.7.4.6). Catalysed by nucleoside-diphosphate kinase: ndk.
dITP => 2'-Deoxyinosine 5'-phosphate. dITP + H2O <=> 2'-Deoxyinosine 5'-phosphate + Diphosphate (R03531, EC 3.6.1.66). Catalysed by XTP/dITP diphosphohydrolase: rdgB.

Name of this pathway: Purine metabolism - Microbacterium proteolyticum
KEGG pathway mprl00230
Class: Metabolism > Nucleotide metabolism

Modules complete in this genome
De novo purine biosynthesis, PRPP + glutamine => IMP (M00048)
Adenine ribonucleotide biosynthesis, IMP => ADP,ATP (M00049)
